Organism: Phocaeicola vulgatus CL09T03C04. Proteins placed by automatic annotation (unreviewed entries).

Sub-pathway: AMP from ADP
Step 1 of 1: adenylate kinase (EC 2.7.4.3). Genes: adk (HMPREF1058_03902, I9IHM3)
  AMP + ATP = 2 ADP [RHEA:12973]

Sub-pathway: AMP from adenine
Step 1 of 1: adenine phosphoribosyltransferase (EC 2.4.2.7). Genes: apt (HMPREF1058_01624, I9UB30)
  AMP + diphosphate = 5-phospho-alpha-D-ribose 1-diphosphate + adenine [RHEA:16609]

Pathway: AMP biosynthesis via salvage pathway (purine metabolism) in Phocaeicola vulgatus CL09T03C04.
